Organism: Coffea canephora
Source: MapMan bin assignment (PLAZA 5.0)

Genes assigned to this bin (1):
- Cc11_g14600

MapMan bin: Chromatin organisation > nucleosome remodeling > SWR1 chromatin remodeling complex > methylation reader component MBD9
Identifier: 12.4.4.6
Parent bin: Chromatin organisation > nucleosome remodeling > SWR1 chromatin remodeling complex
